One subsystem of EMBL GEMs Marinospirillum celere DSM 18438, a genome-scale metabolic model of Marinospirillum celere DSM 18438: 12 reactions and 15 genes.
The model file names no subsystems; reactions are grouped by the subsystem or pathway that their identifiers have in BiGG, VMH, KEGG or MetaCyc, so a group may be only a fragment of its pathway.

- D-Glycerate 2-phosphate ⇌ H2O + Phosphoenolpyruvate in the cytosol. Enolase (EC 4.2.1.11), encoded by WP_091963953.1.
- ADP + H+ + Phosphoenolpyruvate → ATP + Pyruvate in the cytosol. Pyruvate kinase (EC 2.7.1.40), encoded by WP_091958381.1 or WP_091959709.1.
- CoA + NAD+ + Pyruvate → Acetyl-CoA + CO2 + NADH in the cytosol. Pyruvate dehydrogenase (EC 2.3.1.12), encoded by WP_091958233.1 and WP_091961927.1 and WP_091961928.1.
- ATP + H2O + Pyruvate → AMP + 2 H+ + Phosphoenolpyruvate + Phosphate in the cytosol. Phosphoenolpyruvate synthase (EC 2.7.9.2), encoded by WP_091959901.1.
- D-Fructose 1,6-bisphosphate ⇌ Dihydroxyacetone phosphate + Glyceraldehyde 3-phosphate in the cytosol. Fructose-bisphosphate aldolase (EC 4.1.2.13), encoded by WP_091963219.1.
- Dihydroxyacetone phosphate ⇌ Glyceraldehyde 3-phosphate in the cytosol. Triose-phosphate isomerase (EC 5.3.1.1), encoded by WP_091963782.1.
- Glyceraldehyde 3-phosphate + NAD+ + Phosphate ⇌ 3-Phospho-D-glyceroyl phosphate + H+ + NADH in the cytosol. Glyceraldehyde-3-phosphate dehydrogenase (EC 1.2.1.59), encoded by WP_091958378.1 or WP_091962907.1.
- 3-Phospho-D-glyceroyl phosphate + H+ + NADPH → Glyceraldehyde 3-phosphate + NADP+ + Phosphate in the cytosol. Glyceraldehyde-3-phosphate dehydrogenase (NAD(P)+) (phosphorylating) (EC 1.2.1.59), encoded by WP_091962907.1.
- 3-Phospho-D-glycerate + ATP ⇌ 3-Phospho-D-glyceroyl phosphate + ADP in the cytosol. Phosphoglycerate kinase (EC 2.7.2.3), encoded by WP_091963216.1.
- Beta D glucose 6 phosphate ⇌ D-Fructose 6-phosphate in the cytosol. Glucose 6 phosphate isomerase (EC 5.3.1.9), no gene assigned.
- D-Glucose 6-phosphate ⇌ D-Fructose 6-phosphate in the cytosol. Glucose-6-phosphate isomerase (EC 5.3.1.9), encoded by WP_091958532.1.
- D-Glycerate 2-phosphate ⇌ 3-Phospho-D-glycerate in the cytosol. Phosphoglycerate mutase (EC 5.4.2.12), encoded by WP_091963566.1 or WP_091964691.1.

Genes: WP_091963953.1, WP_091963219.1, WP_091958378.1, WP_091962907.1, WP_091958233.1, WP_091961927.1, WP_091961928.1, WP_091958532.1, WP_091963216.1, WP_091963566.1, WP_091964691.1, WP_091959901.1, WP_091958381.1, WP_091959709.1, WP_091963782.1

Subsystem: Glycolysis / Gluconeogenesis